Organism: Vibrio pectenicida. Proteins placed by automatic annotation (unreviewed entries).

Sub-pathway: 5-phospho-alpha-D-ribose 1-diphosphate from D-ribose 5-phosphate (route I)
Step 1 of 1: ribose-phosphate diphosphokinase (EC 2.7.6.1). Genes: prs (EJA03_01045, A0A3R9FPP4)
  D-ribose 5-phosphate + ATP = 5-phospho-alpha-D-ribose 1-diphosphate + AMP + H(+) [RHEA:15609]

Pathway: 5-phospho-alpha-D-ribose 1-diphosphate biosynthesis (metabolic intermediate biosynthesis) in Vibrio pectenicida.
